L-cysteine biosynthesis in Reyranella soli

Class: Amino-acid biosynthesis. Proteins placed by automatic annotation (unreviewed entries).

Sub-pathway: L-cysteine from L-serine
Step 1 of 2: serine O-acetyltransferase (EC 2.3.1.30). Genes: cysE (RSO01_84940, A0A512NQV0)
  L-serine + acetyl-CoA = O-acetyl-L-serine + CoA [RHEA:24560]
